A/V-type ATP synthase in Candidatus Thiodictyon syntrophicum Cad16T

Genome GCF_002813775.1 (Gammaproteobacteria); 7 of 8 orthologous groups present.

- NtpA, Archaeal/vacuolar-type H+-ATPase catalytic subunit A/Vma1 (COG1155; EC 7.1.2.2): THSYN_RS19900 (WP_100920662.1, 598 aa)
- NtpB, Archaeal/vacuolar-type H+-ATPase subunit B/Vma2 (COG1156; EC 7.1.2.2): THSYN_RS19990 (WP_100920677.1, 459 aa)
- NtpI, Archaeal/vacuolar-type H+-ATPase subunit I/STV1 (COG1269; EC 7.1.2.2): THSYN_RS19875 (WP_100920657.1, 632 aa)
- NtpE, Archaeal/vacuolar-type H+-ATPase subunit E/Vma4 (COG1390; EC 7.1.2.2): THSYN_RS19895 (WP_100920661.1, 213 aa)
- NtpD, Archaeal/vacuolar-type H+-ATPase subunit D/Vma8 (COG1394; EC 7.1.2.2): THSYN_RS20005 (WP_100920679.1, 209 aa)
- NtpF, Archaeal/vacuolar-type H+-ATPase subunit F/Vma7 (COG1436; EC 7.1.2.2): THSYN_RS19890 (WP_100920660.1, 124 aa)
- NtpC, Archaeal/vacuolar-type H+-ATPase subunit C/Vma6 (COG1527; EC 7.1.2.2): THSYN_RS19815 (WP_100920646.1, 348 aa)
Not found in this genome: NtpH (COG2811)
